Organism: Utricularia gibba
Source: MapMan bin assignment (PLAZA 5.0)

Genes assigned to this bin (3):
- unitig_21.g20143
- unitig_744.g24615
- unitig_746.g26650

MapMan bin: Protein biosynthesis > ribosome biogenesis > large ribosomal subunit (LSU) > LSU proteome > component RPL8
Identifier: 17.1.2.1.7
Parent bin: Protein biosynthesis > ribosome biogenesis > large ribosomal subunit (LSU) > LSU proteome
